A KEGG organism pathway
Organism: Kitasatospora setae (Prokaryotes > Bacteria > Actinomycetota > Kitasatospora)
Projected from a reference pathway through KEGG orthologs, so not all of it need apply to this organism.

Reactions:
L-Glutamate => gamma-L-Glutamyl-L-cysteine. ATP + L-Glutamate + L-Cysteine <=> ADP + Orthophosphate + gamma-L-Glutamyl-L-cysteine (R00894, EC 6.3.2.2). Catalysed by glutamate---cysteine ligase: gshA (KSE_64570); glutamate---cysteine ligase / carboxylate-amine ligase: KSE_07400.
5-Oxoproline => L-Glutamate. ATP + 5-Oxoproline + 2 H2O <=> ADP + Orthophosphate + L-Glutamate (R00251, EC 3.5.2.9). Catalysed by 5-oxoprolinase (ATP-hydrolysing) subunit A: KSE_15920.
Glutathione => Glutathione disulfide. Hydrogen peroxide + 2 Glutathione <=> Glutathione disulfide + 2 H2O (R00274, EC 1.11.1.9). Catalysed by glutathione peroxidase: KSE_10900.
Glutathione => Cys-Gly + L-Glutamate. Glutathione + H2O <=> Cys-Gly + L-Glutamate (R00494, EC 3.4.19.13). Catalysed by gamma-glutamyltranspeptidase / glutathione hydrolase: ggt (KSE_63980).
Cys-Gly => Glycine + L-Cysteine. Cys-Gly + H2O <=> L-Cysteine + Glycine (R00899, EC 3.4.11.1, 3.4.11.2). Catalysed by leucyl aminopeptidase: pepA (KSE_22150); aminopeptidase N: pepN1 (KSE_26380), pepN2 (KSE_54980), pepN3 (KSE_55780).
Glutathione + L-Amino acid => (5-L-Glutamyl)-L-amino acid + Cys-Gly. Glutathione + L-Amino acid <=> Cys-Gly + (5-L-Glutamyl)-L-amino acid (R01262, EC 2.3.2.2). Catalysed by gamma-glutamyltranspeptidase / glutathione hydrolase: ggt.
R-S-Glutathione => R-S-Cysteinylglycine + L-Glutamate. R-S-Glutathione + H2O <=> R-S-Cysteinylglycine + L-Glutamate (R03916, EC 2.3.2.2). Catalysed by gamma-glutamyltranspeptidase / glutathione hydrolase: ggt.
R-S-Cysteinylglycine => S-Substituted L-cysteine + Glycine. R-S-Cysteinylglycine + H2O <=> S-Substituted L-cysteine + Glycine (R04951, EC 3.4.11.1, 3.4.11.2). Catalysed by leucyl aminopeptidase: pepA; aminopeptidase N: pepN1, pepN2, pepN3.
NADP+ => NADPH. Isocitrate + NADP+ <=> 2-Oxoglutarate + CO2 + NADPH + H+ (R00267, EC 1.1.1.42). Catalysed by isocitrate dehydrogenase: icd (KSE_09990).
NADP+ => NADPH. 6-Phospho-D-gluconate + NADP+ <=> D-Ribulose 5-phosphate + CO2 + NADPH + H+ (R01528, EC 1.1.1.44). Catalysed by 6-phosphogluconate dehydrogenase: KSE_39210.
NADP+ => NADPH. beta-D-Glucose 6-phosphate + NADP+ <=> D-Glucono-1,5-lactone 6-phosphate + NADPH + H+ (R02736, EC 1.1.1.363, 1.1.1.49). Catalysed by glucose-6-phosphate 1-dehydrogenase: zwf (KSE_55470).
L-Ornithine => Putrescine. L-Ornithine <=> Putrescine + CO2 (R00670, EC 4.1.1.17). Catalysed by ornithine decarboxylase: KSE_67300.
Putrescine => Spermidine. S-Adenosylmethioninamine + Putrescine <=> 5'-Methylthioadenosine + Spermidine (R01920, EC 2.5.1.16). Catalysed by spermidine synthase: speE (KSE_38360).
Cadaverine => Aminopropylcadaverine. S-Adenosylmethioninamine + Cadaverine <=> 5'-Methylthioadenosine + Aminopropylcadaverine (R08359, EC 2.5.1.16). Catalysed by spermidine synthase: speE.

Name of this pathway: Glutathione metabolism - Kitasatospora setae
KEGG pathway ksk00480
Class: Metabolism > Metabolism of other amino acids
